Pathway: Thiamine metabolism - Methanolacinia petrolearia
KEGG pathway mpi00730
Organism: Methanolacinia petrolearia (Prokaryotes > Archaea > Methanobacteriota > Methanolacinia)
The steps and any description are KEGG's general ones. This genome's genes are matched to them by orthology.
Class: Metabolism > Metabolism of cofactors and vitamins

## Thiamine biosynthesis, archaea, AIR (+ NAD+) => TMP/TPP (module M00896, complete in this genome)
1. Glycine + NAD+ => ADP-5-ethyl-4-methylthiazole-2-carboxylate. NAD+ + Glycine + Hydrogen sulfide <=> Nicotinamide + ADP-5-ethyl-4-methylthiazole-2-carboxylate + 3 H2O (R12026, EC 2.4.2.59). Catalysed by sulfide-dependent adenosine diphosphate thiazole synthase: Mpet_0116.
2. ADP-5-ethyl-4-methylthiazole-2-carboxylate => 2-(2-Carboxy-4-methylthiazol-5-yl)ethyl phosphate. Reaction R10711. No gene is listed for this step.
3. New starting compound: Aminoimidazole ribotide => 4-Amino-2-methyl-5-(phosphooxymethyl)pyrimidine. Aminoimidazole ribotide + S-Adenosyl-L-methionine <=> 4-Amino-2-methyl-5-(phosphooxymethyl)pyrimidine + 5'-Deoxyadenosine + L-Methionine + Formate + CO (R03472, EC 4.1.99.17). Catalysed by phosphomethylpyrimidine synthase: Mpet_0323.
4. 4-Amino-2-methyl-5-(phosphooxymethyl)pyrimidine => 4-Amino-5-hydroxymethyl-2-methylpyrimidine diphosphate. ATP + 4-Amino-2-methyl-5-(phosphooxymethyl)pyrimidine <=> ADP + 4-Amino-5-hydroxymethyl-2-methylpyrimidine diphosphate (R04509, EC 2.7.4.7). Catalysed by hydroxymethylpyrimidine/phosphomethylpyrimidine kinase: Mpet_0991.
5. 4-Amino-5-hydroxymethyl-2-methylpyrimidine diphosphate + 2-(2-Carboxy-4-methylthiazol-5-yl)ethyl phosphate => Thiamin monophosphate. 4-Amino-5-hydroxymethyl-2-methylpyrimidine diphosphate + 2-(2-Carboxy-4-methylthiazol-5-yl)ethyl phosphate <=> Thiamin monophosphate + Diphosphate + CO2 (R10712, EC 2.5.1.3). Catalysed by thiamine-phosphate pyrophosphorylase: Mpet_0273; thiamine-phosphate diphosphorylase: Mpet_1285.
6. Thiamin monophosphate => Thiamin diphosphate. ATP + Thiamin monophosphate <=> ADP + Thiamin diphosphate (R00617, EC 2.7.4.16). Catalysed by thiamine-monophosphate kinase: Mpet_2589.

## Thiamine salvage pathway, HMP/HET => TMP (module M00899, complete in this genome)
1. 5-(2-Hydroxyethyl)-4-methylthiazole => 4-Methyl-5-(2-phosphooxyethyl)thiazole. ATP + 5-(2-Hydroxyethyl)-4-methylthiazole <=> ADP + 4-Methyl-5-(2-phosphooxyethyl)thiazole (R04448, EC 2.7.1.50). Catalysed by hydroxyethylthiazole kinase: Mpet_0272.
2. New starting compound: 4-Amino-5-hydroxymethyl-2-methylpyrimidine => 4-Amino-2-methyl-5-(phosphooxymethyl)pyrimidine. ATP + 4-Amino-5-hydroxymethyl-2-methylpyrimidine <=> ADP + 4-Amino-2-methyl-5-(phosphooxymethyl)pyrimidine (R03471, EC 2.7.1.49). Catalysed by hydroxymethylpyrimidine/phosphomethylpyrimidine kinase: Mpet_0991.
3. 4-Amino-2-methyl-5-(phosphooxymethyl)pyrimidine => 4-Amino-5-hydroxymethyl-2-methylpyrimidine diphosphate. Reaction R04509 (Mpet_0991), as in step 4 of module M00896.
4. 4-Amino-5-hydroxymethyl-2-methylpyrimidine diphosphate + 4-Methyl-5-(2-phosphooxyethyl)thiazole => Thiamin monophosphate. 4-Amino-5-hydroxymethyl-2-methylpyrimidine diphosphate + 4-Methyl-5-(2-phosphooxyethyl)thiazole <=> Diphosphate + Thiamin monophosphate (R03223, EC 2.5.1.3). Catalysed by thiamine-phosphate pyrophosphorylase: Mpet_0273; thiamine-phosphate diphosphorylase: Mpet_1285.

## Further reactions
Adenylyl-[sulfur-carrier protein] => Thiocarboxy-[sulfur-carrier protein]. [Enzyme]-S-sulfanylcysteine + Adenylyl-[sulfur-carrier protein] + Reduced acceptor <=> AMP + Thiocarboxy-[sulfur-carrier protein] + [Enzyme]-cysteine + Acceptor (R07461, EC 2.8.1.4). Catalysed by tRNA uracil 4-sulfurtransferase: Mpet_1027.
Thiamin monophosphate => Thiamine. Thiamin monophosphate + H2O <=> Thiamine + Orthophosphate (R02135, EC 3.1.3.100). Catalysed by ribosome biogenesis GTPase / thiamine phosphate phosphatase: Mpet_1062.
Thiamin diphosphate => Thiamin monophosphate. Thiamin diphosphate + H2O <=> Thiamin monophosphate + Orthophosphate (R00615, EC 3.6.1.-). Catalysed by ribosome biogenesis GTPase / thiamine phosphate phosphatase: Mpet_1062.
Thiamin diphosphate => Thiamin triphosphate. Thiamin diphosphate + ADP <=> Thiamin triphosphate + AMP (R11319, EC 2.7.4.3). Catalysed by adenylate kinase: Mpet_2212.
[Enzyme]-cysteine + L-Cysteine => [Enzyme]-S-sulfanylcysteine. [Enzyme]-cysteine + L-Cysteine <=> [Enzyme]-S-sulfanylcysteine + L-Alanine (R07460, EC 2.8.1.7). Catalysed by cysteine desulfurase: Mpet_2673.

## Modules complete in this genome
Thiamine biosynthesis, archaea, AIR (+ NAD+) => TMP/TPP (M00896)
Thiamine salvage pathway, HMP/HET => TMP (M00899)
